L-valine biosynthesis in Spongiactinospora rosea

Class: Amino-acid biosynthesis. Proteins placed by automatic annotation (unreviewed entries).

Sub-pathway: L-valine from pyruvate
Step 1 of 4: acetolactate synthase (EC 2.2.1.6). Genes: DP939_41460 (A0A366LK36), DP939_41455 (A0A366LLV7)
  2 pyruvate + H(+) = (2S)-2-acetolactate + CO2 [RHEA:25249]
Step 2 of 4: ketol-acid reductoisomerase (NADP(+)) (EC 1.1.1.86); ketol-acid reductoisomerase [NAD(P)(+)] (EC 1.1.1.383). Genes: ilvC (DP939_41450, A0A366LLE9)
  (2R)-2,3-dihydroxy-3-methylbutanoate + NADP(+) = (2S)-2-acetolactate + NADPH + H(+) [RHEA:22068]
  (2R,3R)-2,3-dihydroxy-3-methylpentanoate + NADP(+) = (S)-2-ethyl-2-hydroxy-3-oxobutanoate + NADPH + H(+) [RHEA:13493]
Step 3 of 4: dihydroxy-acid dehydratase (EC 4.2.1.9). Genes: ilvD (DP939_24005, A0A366LU19)
  (2R,3R)-2,3-dihydroxy-3-methylpentanoate = (S)-3-methyl-2-oxopentanoate + H2O [RHEA:27694]
  (2R)-2,3-dihydroxy-3-methylbutanoate = 3-methyl-2-oxobutanoate + H2O [RHEA:24809]
Step 4 of 4: branched-chain-amino-acid transaminase (EC 2.6.1.42). Genes: DP939_41340 (A0A366LL92)
  L-isoleucine + 2-oxoglutarate = (S)-3-methyl-2-oxopentanoate + L-glutamate [RHEA:24801]
  L-leucine + 2-oxoglutarate = 4-methyl-2-oxopentanoate + L-glutamate [RHEA:18321]
  L-valine + 2-oxoglutarate = 3-methyl-2-oxobutanoate + L-glutamate [RHEA:24813]
